Phenylalanine, tyrosine and tryptophan biosynthesis - Xanthomonas arboricola
KEGG pathway xar00400
Organism: Xanthomonas arboricola (Prokaryotes > Bacteria > other Gammaproteobacteria > Xanthomonas)
Projected from a reference pathway through KEGG orthologs, so not all of it need apply to this organism.
Class: Metabolism > Amino acid metabolism

## Shikimate pathway, phosphoenolpyruvate + erythrose-4P => chorismate (module M00022, complete in this genome)
1. Phosphoenolpyruvate + D-Erythrose 4-phosphate => 2-Dehydro-3-deoxy-D-arabino-heptonate 7-phosphate. Phosphoenolpyruvate + D-Erythrose 4-phosphate + H2O <=> 2-Dehydro-3-deoxy-D-arabino-heptonate 7-phosphate + Orthophosphate (R01826, EC 2.5.1.54). Catalysed by 3-deoxy-7-phosphoheptulonate synthase: XB05_19700, XB05_21835.
2. 2-Dehydro-3-deoxy-D-arabino-heptonate 7-phosphate => 3-Dehydroquinate. 2-Dehydro-3-deoxy-D-arabino-heptonate 7-phosphate <=> 3-Dehydroquinate + Orthophosphate (R03083, EC 4.2.3.4). Catalysed by 3-dehydroquinate synthase: XB05_09795.
3. 3-Dehydroquinate <=> 3-Dehydroshikimate. 3-Dehydroquinate <=> 3-Dehydroshikimate + H2O (R03084, EC 4.2.1.10). Catalysed by 3-dehydroquinate dehydratase I: XB05_15920; 3-dehydroquinate dehydratase II: XB05_19665.
4. 3-Dehydroshikimate <=> Shikimate. Shikimate + NADP+ <=> 3-Dehydroshikimate + NADPH + H+ (R02413, EC 1.1.1.25). Catalysed by shikimate dehydrogenase: XB05_15080.
5. Shikimate => Shikimate 3-phosphate. ATP + Shikimate <=> ADP + Shikimate 3-phosphate (R02412, EC 2.7.1.71). Catalysed by shikimate kinase: aroK (XB05_09790).
6. Shikimate 3-phosphate <=> 5-O-(1-Carboxyvinyl)-3-phosphoshikimate. Phosphoenolpyruvate + Shikimate 3-phosphate <=> Orthophosphate + 5-O-(1-Carboxyvinyl)-3-phosphoshikimate (R03460, EC 2.5.1.19). Catalysed by 3-phosphoshikimate 1-carboxyvinyltransferase: XB05_03315.
7. 5-O-(1-Carboxyvinyl)-3-phosphoshikimate => Chorismate. 5-O-(1-Carboxyvinyl)-3-phosphoshikimate <=> Chorismate + Orthophosphate (R01714, EC 4.2.3.5). Catalysed by chorismate synthase: XB05_08315.

## Tryptophan biosynthesis, chorismate => tryptophan (module M00023, complete in this genome)
1. Chorismate => Anthranilate. Chorismate + Ammonia <=> Anthranilate + Pyruvate + H2O (R00985, EC 4.1.3.27). Catalysed by anthranilate synthase component I: XB05_18875; anthranilate synthase component II: XB05_19445. Alternatively: Chorismate + L-Glutamine <=> Anthranilate + Pyruvate + L-Glutamate (R00986, EC 4.1.3.27). Catalysed by anthranilate synthase component I: XB05_18875; anthranilate synthase component II: XB05_19445.
2. Anthranilate <=> N-(5-Phospho-D-ribosyl)anthranilate. N-(5-Phospho-D-ribosyl)anthranilate + Diphosphate <=> Anthranilate + 5-Phospho-alpha-D-ribose 1-diphosphate (R01073, EC 2.4.2.18). Catalysed by anthranilate phosphoribosyltransferase: trpD (XB05_19455).
3. N-(5-Phospho-D-ribosyl)anthranilate <=> 1-(2-Carboxyphenylamino)-1-deoxy-D-ribulose 5-phosphate (R03509, EC 5.3.1.24). Catalysed by phosphoribosylanthranilate isomerase: XB05_08285.
4. 1-(2-Carboxyphenylamino)-1-deoxy-D-ribulose 5-phosphate <=> Indoleglycerol phosphate. 1-(2-Carboxyphenylamino)-1-deoxy-D-ribulose 5-phosphate <=> Indoleglycerol phosphate + CO2 + H2O (R03508, EC 4.1.1.48). Catalysed by indole-3-glycerol phosphate synthase: trpC (XB05_19460).
5. Indoleglycerol phosphate <=> L-Tryptophan. L-Serine + Indoleglycerol phosphate <=> L-Tryptophan + D-Glyceraldehyde 3-phosphate + H2O (R02722, EC 4.2.1.20). Catalysed by tryptophan synthase alpha chain: XB05_08265; tryptophan synthase beta chain: XB05_08275.

## Phenylalanine biosynthesis, chorismate => phenylpyruvate => phenylalanine (module M00024, complete in this genome)
1. Chorismate <=> Prephenate (R01715, EC 5.4.99.5). Catalysed by chorismate mutase: XB05_13045; chorismate mutase / prephenate dehydratase: XB05_03310.
2. Prephenate => Phenylpyruvate. Prephenate <=> Phenylpyruvate + H2O + CO2 (R01373, EC 4.2.1.51, 4.2.1.91). Catalysed by cyclohexadienyl dehydratase: XB05_20125; chorismate mutase / prephenate dehydratase: XB05_03310.
3. Phenylpyruvate <=> L-Phenylalanine. L-Phenylalanine + 2-Oxoglutarate <=> Phenylpyruvate + L-Glutamate (R00694, EC 2.6.1.57, 2.6.1.9). Catalysed by histidinol-phosphate aminotransferase: XB05_03195, XB05_04275, XB05_11745; aromatic-amino-acid transaminase: XB05_17200.

## Tyrosine biosynthesis, chorismate => HPP => tyrosine (module M00025, complete in this genome)
1. Chorismate <=> Prephenate. Reaction R01715 (XB05_13045, XB05_03310), as in step 1 of module M00024.
2. Prephenate <=> 3-(4-Hydroxyphenyl)pyruvate. Prephenate + NAD+ <=> 3-(4-Hydroxyphenyl)pyruvate + CO2 + NADH + H+ (R01728, EC 1.3.1.12). Catalysed by prephenate dehydrogenase: XB05_02725.
3. 3-(4-Hydroxyphenyl)pyruvate <=> L-Tyrosine. L-Tyrosine + 2-Oxoglutarate <=> 3-(4-Hydroxyphenyl)pyruvate + L-Glutamate (R00734, EC 2.6.1.57, 2.6.1.9). Catalysed by histidinol-phosphate aminotransferase: XB05_03195, XB05_04275, XB05_11745; aromatic-amino-acid transaminase: XB05_17200.

## Further reactions
- Prephenate => L-Arogenate. Oxaloacetate + L-Arogenate <=> L-Aspartate + Prephenate (R01731, EC 2.6.1.57). Catalysed by aromatic-amino-acid transaminase: XB05_17200.
- L-Arogenate => L-Phenylalanine. L-Arogenate <=> L-Phenylalanine + H2O + CO2 (R00691, EC 4.2.1.51, 4.2.1.91). Catalysed by cyclohexadienyl dehydratase: XB05_20125; chorismate mutase / prephenate dehydratase: XB05_03310.
- Shikimate <=> 3-Dehydroshikimate. Shikimate + PQQ <=> 3-Dehydroshikimate + PQQH2 (R02415, EC 1.1.5.8). Catalysed by quinate dehydrogenase (quinone): XB05_00790.
- Chorismate => 3-Hydroxybenzoate. Chorismate <=> 3-Hydroxybenzoate + Pyruvate (R10597, EC 4.1.3.45). Catalysed by chorismate lyase / 3-hydroxybenzoate synthase: XB05_15580.
- Indoleglycerol phosphate <=> Indole. Indoleglycerol phosphate <=> Indole + D-Glyceraldehyde 3-phosphate (R02340, EC 4.2.1.20). Catalysed by tryptophan synthase alpha chain: XB05_08265; tryptophan synthase beta chain: XB05_08275.
- Indole => L-Tryptophan. L-Serine + Indole <=> L-Tryptophan + H2O (R00674, EC 4.2.1.20). Catalysed by tryptophan synthase alpha chain: XB05_08265; tryptophan synthase beta chain: XB05_08275.
- L-Phenylalanine => L-Tyrosine. Tetrahydrobiopterin + L-Phenylalanine + Oxygen <=> Dihydrobiopterin + L-Tyrosine + H2O (R01795, EC 1.14.16.1). Catalysed by phenylalanine-4-hydroxylase: XB05_17555.
- Quinate <=> 3-Dehydroquinate. Quinate + PQQ <=> PQQH2 + 3-Dehydroquinate (R01873, EC 1.1.5.8). Catalysed by quinate dehydrogenase (quinone): XB05_00790.

## Compounds on the reference map, across all species
Phosphoenolpyruvate; L-Tryptophan; L-Phenylalanine; L-Tyrosine; Anthranilate; 5-Phospho-alpha-D-ribose 1-diphosphate; Phenylpyruvate; 3,4-Dihydroxybenzoate; Chorismate; Prephenate; D-Erythrose 4-phosphate; Quinate; D-Fructose 1,6-bisphosphate; L-Aspartate 4-semialdehyde; Indole; Shikimate; 3-Hydroxybenzoate; L-Arogenate; 3-Dehydroquinate; D-Fructose 1-phosphate; 3-(4-Hydroxyphenyl)pyruvate; 5-O-(1-Carboxyvinyl)-3-phosphoshikimate; 1-(2-Carboxyphenylamino)-1-deoxy-D-ribulose 5-phosphate; 3-Dehydroshikimate; Shikimate 3-phosphate; Indoleglycerol phosphate; N-(5-Phospho-D-ribosyl)anthranilate; 2-Dehydro-3-deoxy-D-arabino-heptonate 7-phosphate; 6-Deoxy-5-ketofructose 1-phosphate; 2-Amino-3,7-dideoxy-D-threo-hept-6-ulosonic acid; L-Homophenylalanine; 2-Oxo-4-phenylbutyric acid; 2-Benzylmalic acid; 3-Benzylmalic acid; (4R,5R)-4,5-Dihydroxycyclohexa-1(6),2-diene-1-carboxylate

## Modules complete in this genome
- Shikimate pathway, phosphoenolpyruvate + erythrose-4P => chorismate (M00022)
- Tryptophan biosynthesis, chorismate => tryptophan (M00023)
- Phenylalanine biosynthesis, chorismate => phenylpyruvate => phenylalanine (M00024)
- Tyrosine biosynthesis, chorismate => HPP => tyrosine (M00025)

## Related pathways
- Glycolysis / Gluconeogenesis; Pentose phosphate pathway; Ubiquinone and other terpenoid-quinone biosynthesis; Tyrosine metabolism; Phenylalanine metabolism; Benzoate degradation; Tryptophan metabolism; Carbon fixation by Calvin cycle; Folate biosynthesis; Biosynthesis of siderophore group nonribosomal peptides
